Organism: Oryza sativa Japonica Group
Source: MapMan bin assignment (MapMan store resource 541)

Genes assigned to this bin (3):
- LOC4334344 (uncharacterized LOC4334344)
- LOC4324212 (uncharacterized LOC4324212)
- LOC4342410 (CBL-interacting protein kinase 23)

MapMan bin: Multi-process regulation > Programmed Cell Death (PCD) system > regulatory protein (ILP)
Identifier: 27.2.8
Parent bin: Multi-process regulation > Programmed Cell Death (PCD) system
